Organism: Dioscorea dumetorum
Source: MapMan bin assignment (PLAZA 5.0)

Genes assigned to this bin (3):
- DDU218G0020
- DDU219G0033
- DDU565G0100

MapMan bin: RNA biosynthesis > RNA polymerase II-dependent transcription > transcription co-activation > SAGA complex > HAT histone acetyltransferase module > component ADA2
Identifier: 15.3.4.3.1.2
Parent bin: RNA biosynthesis > RNA polymerase II-dependent transcription > transcription co-activation > SAGA complex > HAT histone acetyltransferase module
